L-lysine degradation via saccharopine pathway in Scedosporium apiospermum

Class: Amino-acid degradation. Proteins placed by automatic annotation (unreviewed entries).

Other members. Genes: SAPIO_CDS4550 (A0A084G8F7)
